Organism: Phytophthora nicotianae P1569. Proteins placed by automatic annotation (unreviewed entries).

Member: 2-(3-amino-3-carboxypropyl)histidine synthase (EC 2.5.1.108). Genes: F443_17530 (V9EBE0)
  L-histidyl-[translation elongation factor 2] + S-adenosyl-L-methionine = 2-[(3S)-amino-3-carboxypropyl]-L-histidyl-[translation elongation factor 2] + S-methyl-5'-thioadenosine + H(+) [RHEA:36783]
Member: diphthine methyl ester synthase (EC 2.1.1.314). Genes: F443_08019 (V9F8J1)
  2-[(3S)-amino-3-carboxypropyl]-L-histidyl-[translation elongation factor 2] + 4 S-adenosyl-L-methionine = diphthine methyl ester-[translation elongation factor 2] + 4 S-adenosyl-L-homocysteine + 3 H(+) [RHEA:42652]
Other members. Genes: F443_19039 (V9E678)

Pathway: peptidyl-diphthamide biosynthesis (protein modification) in Phytophthora nicotianae P1569.
